One subsystem of Gut microbiome atlas model msp_2015, a genome-scale metabolic model of unclassified Phascolarctobacterium (metagenomic species pangenome msp_2015): 3 reactions.
The model file names no subsystems; reactions are grouped by the subsystem or pathway that their identifiers have in BiGG, VMH, KEGG or MetaCyc, so a group may be only a fragment of its pathway.

- H2O + LacCer → beta D-Galactose + Glucocerebroside in the cytosol. beta-D-Galactosyl-1,4-beta-D-glucosylceramide galactohydrolase (EC 3.2.1.23), no gene assigned.
- H2O + LacCer → Galactose + Glucocerebroside in the cytosol. beta-D-Galactosyl-1,4-beta-D-glucosylceramide galactohydrolase (EC 3.2.1.23), no gene assigned.
- H2O + Digalactosylceramide → Galactose + Cerebroside in the cytosol. Digalactosylceramide galactohydrolase (EC 3.2.1.22), no gene assigned.

Subsystem: Sphingolipid metabolism